Pyruvate metabolism - Aminobacterium sp. MB27-C1
KEGG pathway amiz00620
Organism: Aminobacterium sp. MB27-C1 (Prokaryotes > Bacteria > Synergistota > Aminobacterium)
Derived from the reference map by orthology, which does not show that the pathway is active here.
Class: Metabolism > Carbohydrate metabolism

[Pyruvate oxidation, pyruvate => acetyl-CoA (module M00307, complete in this genome)]
1) Pyruvate + Thiamin diphosphate => 2-(alpha-Hydroxyethyl)thiamine diphosphate. Reaction R00014. No gene is listed for this step.
2) 2-(alpha-Hydroxyethyl)thiamine diphosphate + Enzyme N6-(lipoyl)lysine => [Dihydrolipoyllysine-residue acetyltransferase] S-acetyldihydrolipoyllysine + Thiamin diphosphate. Reaction R03270. No gene is listed for this step.
3) [Dihydrolipoyllysine-residue acetyltransferase] S-acetyldihydrolipoyllysine <=> Acetyl-CoA + Enzyme N6-(dihydrolipoyl)lysine. Acetyl-CoA + Enzyme N6-(dihydrolipoyl)lysine <=> CoA + [Dihydrolipoyllysine-residue acetyltransferase] S-acetyldihydrolipoyllysine (R02569, EC 2.3.1.12). Catalysed by pyruvate dehydrogenase E2 component (dihydrolipoyllysine-residue acetyltransferase): RBH88_01675.
* Alternative to steps 1-3: Pyruvate => Acetyl-CoA. Pyruvate + CoA + NAD+ <=> Acetyl-CoA + CO2 + NADH + H+ (R00209, EC 1.2.1.104). Catalysed by dihydrolipoyl dehydrogenase: lpdA (RBH88_01680), RBH88_01685; pyruvate dehydrogenase E2 component (dihydrolipoyllysine-residue acetyltransferase): RBH88_01675. Alternatively: 2 Reduced ferredoxin + Acetyl-CoA + CO2 + 2 H+ <=> 2 Oxidized ferredoxin + Pyruvate + CoA (R01196, EC 1.2.7.1, 1.2.7.11). Catalysed by pyruvate ferredoxin oxidoreductase alpha subunit: porA (RBH88_08210); pyruvate ferredoxin oxidoreductase beta subunit: RBH88_08205; pyruvate ferredoxin oxidoreductase delta subunit: RBH88_08215; pyruvate ferredoxin oxidoreductase gamma subunit: RBH88_08220; 2-oxoglutarate/2-oxoacid ferredoxin oxidoreductase subunit alpha: RBH88_02600, vorB (RBH88_05060), RBH88_06170, RBH88_07870; 2-oxoglutarate/2-oxoacid ferredoxin oxidoreductase subunit beta: RBH88_02605, RBH88_05065, RBH88_06165, RBH88_07865; pyruvate-ferredoxin/flavodoxin oxidoreductase: nifJ (RBH88_04750). Alternatively: Pyruvate + CoA + Oxidized flavodoxin <=> Acetyl-CoA + CO2 + Reduced flavodoxin (R10866, EC 1.2.8.1). Catalysed by pyruvate-ferredoxin/flavodoxin oxidoreductase: nifJ.
4) Enzyme N6-(dihydrolipoyl)lysine <=> Enzyme N6-(lipoyl)lysine. Enzyme N6-(dihydrolipoyl)lysine + NAD+ <=> Enzyme N6-(lipoyl)lysine + NADH + H+ (R07618, EC 1.8.1.4). Catalysed by dihydrolipoyl dehydrogenase: lpdA, RBH88_01685.

[Further reactions]
* Pyruvate <=> Phosphoenolpyruvate. ATP + Pyruvate + Orthophosphate <=> AMP + Phosphoenolpyruvate + Diphosphate (R00206, EC 2.7.9.1). Catalysed by pyruvate, orthophosphate dikinase: ppdK (RBH88_06355).
* Acetyl phosphate <=> Acetate. ATP + Acetate <=> ADP + Acetyl phosphate (R00315, EC 2.7.2.1). Catalysed by acetate kinase: RBH88_04780.
* Pyruvate <=> Phosphoenolpyruvate. ATP + Pyruvate + H2O <=> AMP + Phosphoenolpyruvate + Orthophosphate (R00199, EC 2.7.9.2). Catalysed by pyruvate, water dikinase: ppsA (RBH88_06350).
* Phosphoenolpyruvate => Pyruvate. ATP + Pyruvate <=> ADP + Phosphoenolpyruvate (R00200, EC 2.7.1.40). Catalysed by pyruvate kinase: pyk (RBH88_06510).
* Acetate <=> Acetyl-CoA. ATP + Acetate + CoA <=> ADP + Acetyl-CoA + Orthophosphate (R00229, EC 6.2.1.13). Catalysed by acetate---CoA ligase (ADP-forming): RBH88_07530.
* Acetyl-CoA => Acetoacetyl-CoA. 2 Acetyl-CoA <=> CoA + Acetoacetyl-CoA (R00238, EC 2.3.1.9). Catalysed by acetyl-CoA C-acetyltransferase: RBH88_04240.
* (S)-Malate <=> Pyruvate. (S)-Malate + NAD+ <=> Pyruvate + CO2 + NADH + H+ (R00214, EC 1.1.1.38). Catalysed by malate dehydrogenase (oxaloacetate-decarboxylating): RBH88_00310, RBH88_03135, RBH88_10275.
* Pyruvate => Oxaloacetate. ATP + Pyruvate + HCO3- <=> ADP + Orthophosphate + Oxaloacetate (R00344, EC 6.4.1.1). Catalysed by pyruvate carboxylase subunit B: RBH88_06415.
* Acetyl-CoA => alpha-Isopropylmalate. alpha-Isopropylmalate + CoA <=> Acetyl-CoA + 3-Methyl-2-oxobutanoic acid + H2O (R01213, EC 2.3.3.13). Catalysed by 2-isopropylmalate synthase: RBH88_10375.
* Oxaloacetate <=> Phosphoenolpyruvate. ATP + Oxaloacetate <=> ADP + Phosphoenolpyruvate + CO2 (R00341, EC 4.1.1.49). Catalysed by phosphoenolpyruvate carboxykinase (ATP): RBH88_01800.
* Phosphoenolpyruvate => Pyruvate. Nucleoside triphosphate + Pyruvate <=> NDP + Phosphoenolpyruvate (R02320, EC 2.7.1.40). Catalysed by pyruvate kinase: pyk.
* Oxaloacetate => Pyruvate. Oxaloacetate + 2 Sodium cation <=> Pyruvate + CO2 + 2 Sodium cation (R12212, EC 7.2.4.2). Catalysed by carboxybiotin decarboxylase: RBH88_01880, RBH88_05650, RBH88_09455.
* (S)-Malate <=> Fumarate. (S)-Malate <=> Fumarate + H2O (R01082, EC 4.2.1.2). Catalysed by fumarate hydratase, class II: fumC (RBH88_10270).
* (S)-Lactate <=> (R)-Lactate (R01450, EC 5.1.2.1). Catalysed by lactate racemase: larA (RBH88_04120), RBH88_09755.
* Ethanol <=> Acetaldehyde. Ethanol + NAD+ <=> Acetaldehyde + NADH + H+ (R00754, EC 1.1.1.1). Catalysed by alcohol dehydrogenase: RBH88_01535.
* (R)-S-Lactoylglutathione => (R)-Lactate. (R)-S-Lactoylglutathione + H2O <=> Glutathione + (R)-Lactate (R01736, EC 3.1.2.6). Catalysed by hydroxyacylglutathione hydrolase: RBH88_07295.

[Compounds on the reference map, across all species]
Pyruvate; Acetyl-CoA; Acetate; Oxaloacetate; Succinate; Formate; Thiamin diphosphate; Phosphoenolpyruvate; Malonyl-CoA; Acetaldehyde; Fumarate; (S)-Malate; (S)-Lactate; Acetyl phosphate; (R)-Lactate; Acetoacetyl-CoA; (S)-Lactaldehyde; Ethanol; Methylglyoxal; (R)-Lactaldehyde; (R)-2-Hydroxybutane-1,2,4-tricarboxylate; (R)-2-Ethylmalate; alpha-Isopropylmalate; Acetylenedicarboxylate; (R)-S-Lactoylglutathione; 2-Hydroxyethylenedicarboxylate; 2-(alpha-Hydroxyethyl)thiamine diphosphate; Acetyl adenylate; 2-Propylmalate; Enzyme N6-(lipoyl)lysine; Enzyme N6-(dihydrolipoyl)lysine; [Dihydrolipoyllysine-residue acetyltransferase] S-acetyldihydrolipoyllysine

[Modules complete in this genome]
* Pyruvate oxidation, pyruvate => acetyl-CoA (M00307)

[Related pathways]
* Glycolysis / Gluconeogenesis; Citrate cycle (TCA cycle); Fatty acid biosynthesis; Alanine, aspartate and glutamate metabolism; Glycine, serine and threonine metabolism; Valine, leucine and isoleucine biosynthesis; Lysine biosynthesis; Glyoxylate and dicarboxylate metabolism; Propanoate metabolism; Butanoate metabolism; Nicotinate and nicotinamide metabolism
